Protein pupylation in Nocardioides mangrovicus

Class: Protein modification. Proteins placed by automatic annotation (unreviewed entries).

Other members. Genes: pafA (D9V37_13285, A0A3L8P2P4)
